Ectoine biosynthesis in Gordonia araii NBRC 100433

Class: Amine and polyamine biosynthesis. Proteins placed by automatic annotation (unreviewed entries).

Sub-pathway: L-ectoine from L-aspartate 4-semialdehyde
Step 1 of 3: diaminobutyrate--2-oxoglutarate transaminase (EC 2.6.1.76). Genes: ectB (GOARA_043_00300, G7H195)
  L-2,4-diaminobutanoate + 2-oxoglutarate = L-aspartate 4-semialdehyde + L-glutamate [RHEA:11160]
Step 2 of 3: diaminobutyrate acetyltransferase (EC 2.3.1.178). Genes: ectA (GOARA_043_00290, G7H194)
  L-2,4-diaminobutanoate + acetyl-CoA = (2S)-4-acetamido-2-aminobutanoate + CoA + H(+) [RHEA:16901]
Step 3 of 3: ectoine synthase (EC 4.2.1.108). Genes: ectC (GOARA_043_00310, G7H196)
  (2S)-4-acetamido-2-aminobutanoate = L-ectoine + H2O [RHEA:17281]
